Organism: Elaeis guineensis
Source: MapMan bin assignment (PLAZA 5.0)

Genes assigned to this bin (6):
p5.00_sc00001_p0461, p5.00_sc00338_p0002, p5.00_sc00124_p0026, p5.00_sc00074_p0024, p5.00_sc00174_p0028, p5.00_sc00050_p0167

MapMan bin: Cell cycle organisation > cell cycle control > cyclin-dependent regulation > cyclin activities > cyclin (CYCA)
Identifier: 13.1.1.1.1
Parent bin: Cell cycle organisation > cell cycle control > cyclin-dependent regulation > cyclin activities
